Organism: Juglans regia
Source: PlantRegMap
Method: promoter scan with the factor's binding motif, no further support

Genes with the motif in their promoter (153):
WALNUT_00013185, WALNUT_00019055, WALNUT_00025988, WALNUT_00029977, WALNUT_00010166, WALNUT_00008149, WALNUT_00007203, WALNUT_00022749, WALNUT_00010075, WALNUT_00008430, WALNUT_00011082, WALNUT_00027135, WALNUT_00009681, WALNUT_00007840, WALNUT_00015126, WALNUT_00000365, WALNUT_00013175, WALNUT_00024918, WALNUT_00018771, WALNUT_00023748, WALNUT_00013129, WALNUT_00028912, WALNUT_00017359, WALNUT_00006362, WALNUT_00012424,
WALNUT_00016387, WALNUT_00012942, WALNUT_00003843, WALNUT_00020930, WALNUT_00008997, WALNUT_00008493, WALNUT_00012398, WALNUT_00019271, WALNUT_00027154, WALNUT_00018485, WALNUT_00008146, WALNUT_00017517, WALNUT_00004625, WALNUT_00022428, WALNUT_00011545, WALNUT_00000683, WALNUT_00016207, WALNUT_00007688, WALNUT_00028947, WALNUT_00002486, WALNUT_00001339, WALNUT_00008082, WALNUT_00023216, WALNUT_00031881, WALNUT_00026286,
WALNUT_00021539, WALNUT_00014285, WALNUT_00003651, WALNUT_00021415, WALNUT_00025812, WALNUT_00002990, WALNUT_00011576, WALNUT_00012970, WALNUT_00020692, WALNUT_00030919, WALNUT_00007734, WALNUT_00013230, WALNUT_00004242, WALNUT_00014716, WALNUT_00023738, WALNUT_00000772, WALNUT_00020757, WALNUT_00022438, WALNUT_00022226, WALNUT_00020349, WALNUT_00020117, WALNUT_00012740, WALNUT_00004420, WALNUT_00010802, WALNUT_00023438,
WALNUT_00026436, WALNUT_00009150, WALNUT_00016533, WALNUT_00015964, WALNUT_00012698, WALNUT_00024000, WALNUT_00009202, WALNUT_00013880, WALNUT_00002903, WALNUT_00010535, WALNUT_00002779, WALNUT_00016700, WALNUT_00022267, WALNUT_00027188, WALNUT_00027959, WALNUT_00011281, WALNUT_00015156, WALNUT_00031672, WALNUT_00005127, WALNUT_00020722, WALNUT_00030501, WALNUT_00021743, WALNUT_00010146, WALNUT_00006635, WALNUT_00018746,
WALNUT_00023259, WALNUT_00008402, WALNUT_00027743, WALNUT_00005189, WALNUT_00004175, WALNUT_00031068, WALNUT_00015736, WALNUT_00006581, WALNUT_00014310, WALNUT_00028228, WALNUT_00002592, WALNUT_00019191, WALNUT_00022430, WALNUT_00029888, WALNUT_00018885, WALNUT_00025974, WALNUT_00004814, WALNUT_00023600, WALNUT_00022212, WALNUT_00014781, WALNUT_00019873, WALNUT_00018529, WALNUT_00015048, WALNUT_00022806, WALNUT_00016638,
WALNUT_00013967, WALNUT_00029903, WALNUT_00000944, WALNUT_00023107, WALNUT_00006482, WALNUT_00008018, WALNUT_00024530, WALNUT_00009397, WALNUT_00025361, WALNUT_00008948, WALNUT_00013769, WALNUT_00002672, WALNUT_00022523, WALNUT_00010219, WALNUT_00028353, WALNUT_00008482, WALNUT_00027825, WALNUT_00019140, WALNUT_00020917, WALNUT_00018418, WALNUT_00025087, WALNUT_00017680, WALNUT_00007362, WALNUT_00012644, WALNUT_00014465,
WALNUT_00011143, WALNUT_00004104, WALNUT_00000554

Regulon: WALNUT_00028482 targets
